# Benzoate degradation - Aeromicrobium chenweiae
KEGG pathway aez00362
Organism: Aeromicrobium chenweiae (Prokaryotes > Bacteria > Actinomycetota > Aeromicrobium)
Genes are placed on KEGG's reference pathway by orthology. The organism may not use every step.
Class: Metabolism > Xenobiotics biodegradation and metabolism

Reactions
2-Oxo-2,3-dihydrofuran-5-acetate => 3-Oxoadipate. 2-Oxo-2,3-dihydrofuran-5-acetate + H2O <=> 3-Oxoadipate (R02991, EC 3.1.1.24). Catalysed by 3-oxoadipate enol-lactonase: C3E78_02005.
Cyclohexane-1-carboxylate => trans-4-Hydroxycyclohexanecarboxylate. Cyclohexane-1-carboxylate + 2 Reduced ferredoxin + Oxygen + 2 H+ <=> trans-4-Hydroxycyclohexanecarboxylate + 2 Oxidized ferredoxin + H2O (R13327, EC 1.14.15.40). Catalysed by 3-phenylpropionate/trans-cinnamate dioxygenase ferredoxin reductase component: C3E78_03675, C3E78_13680.
2-Hydroxy-2,4-pentadienoate => 4-Hydroxy-2-oxopentanoate. 2-Hydroxy-2,4-pentadienoate + H2O <=> 4-Hydroxy-2-oxopentanoate (R02601, EC 4.2.1.80). Catalysed by 2-keto-4-pentenoate hydratase: C3E78_16565, C3E78_16715.
4-Hydroxy-2-oxopentanoate => Acetaldehyde + Pyruvate. Acetaldehyde + Pyruvate <=> 4-Hydroxy-2-oxopentanoate (R00750, EC 4.1.3.39). Catalysed by 4-hydroxy 2-oxovalerate aldolase: dmpG (C3E78_16535).
Acetaldehyde <=> Acetyl-CoA. Acetaldehyde + CoA + NAD+ <=> Acetyl-CoA + NADH + H+ (R00228, EC 1.2.1.10). Catalysed by acetaldehyde dehydrogenase: C3E78_16530.
2-Hydroxymuconate <=> gamma-Oxalocrotonate (R03966, EC 5.3.2.6). Catalysed by 4-oxalocrotonate tautomerase: C3E78_14115.
Benzene-1,2,4-triol => 3-Hydroxy-cis,cis-muconate. Benzene-1,2,4-triol + Oxygen <=> 3-Hydroxy-cis,cis-muconate (R04061, EC 1.13.11.37). Catalysed by hydroxyquinol 1,2-dioxygenase: C3E78_15315.
3-Oxoadipyl-CoA => Succinyl-CoA + Acetyl-CoA. Succinyl-CoA + Acetyl-CoA <=> CoA + 3-Oxoadipyl-CoA (R00829, EC 2.3.1.16). Catalysed by acetyl-CoA acyltransferase: C3E78_01225, C3E78_02930.
Pimeloyl-CoA => 6-Carboxyhex-2-enoyl-CoA. Pimeloyl-CoA + NAD+ <=> 6-Carboxyhex-2-enoyl-CoA + NADH + H+ (R05311, EC 1.3.1.62). Catalysed by pimeloyl-CoA dehydrogenase large subunit: C3E78_01270; pimeloyl-CoA dehydrogenase small subunit: C3E78_01265.
3-Hydroxypimeloyl-CoA => 3-Oxopimeloyl-CoA. 3-Hydroxypimeloyl-CoA + NAD+ <=> 3-Oxopimeloyl-CoA + NADH + H+ (R05305, EC 1.1.1.35). Catalysed by 3-hydroxyacyl-CoA dehydrogenase / enoyl-CoA hydratase / 3-hydroxybutyryl-CoA epimerase: C3E78_17675.
3-Oxopimeloyl-CoA => Glutaryl-CoA. 3-Oxopimeloyl-CoA + CoA <=> Glutaryl-CoA + Acetyl-CoA (R05586, EC 2.3.1.16). Catalysed by acetyl-CoA acyltransferase: C3E78_01225, C3E78_02930.
Glutaryl-CoA => Crotonoyl-CoA. Glutaryl-CoA + Electron-transferring flavoprotein <=> Crotonoyl-CoA + Reduced electron-transferring flavoprotein + CO2 (R02488, EC 1.3.8.6). Catalysed by glutaryl-CoA dehydrogenase: C3E78_09625.
Crotonoyl-CoA => (S)-3-Hydroxybutanoyl-CoA. (S)-3-Hydroxybutanoyl-CoA <=> Crotonoyl-CoA + H2O (R03026, EC 4.2.1.17). Catalysed by enoyl-CoA hydratase: C3E78_04505, C3E78_12300; 3-hydroxyacyl-CoA dehydrogenase / enoyl-CoA hydratase / 3-hydroxybutyryl-CoA epimerase: C3E78_17675.
(S)-3-Hydroxybutanoyl-CoA => Acetoacetyl-CoA. (S)-3-Hydroxybutanoyl-CoA + NADP+ <=> Acetoacetyl-CoA + NADPH + H+ (R01976, EC 1.1.1.157). Catalysed by 3-hydroxybutyryl-CoA dehydrogenase: C3E78_09545, C3E78_12385, C3E78_16505.
Acetoacetyl-CoA => Acetyl-CoA. 2 Acetyl-CoA <=> CoA + Acetoacetyl-CoA (R00238, EC 2.3.1.16, 2.3.1.9). Catalysed by acetyl-CoA C-acetyltransferase: C3E78_01225, C3E78_04205, C3E78_05175, C3E78_08105, C3E78_12355, C3E78_17680; acetyl-CoA acyltransferase: C3E78_01225, C3E78_02930.
